Integrated stress response (ISR) signaling pathway - Leclercia adecarboxylata
KEGG pathway lax04156
Organism: Leclercia adecarboxylata (Prokaryotes > Bacteria > Enterobacteria > Leclercia)
The steps and any description are KEGG's general ones. This genome's genes are matched to them by orthology.
Class: Cellular Processes > Cell growth and death

Genes:
APT61_17115: molecular chaperone HtpG [K04079]
APT61_02800: tRNA-Met [K14230]
APT61_03430: tRNA-Met [K14230]
APT61_04485: tRNA-Met [K14230]
APT61_04490: tRNA-Met [K14230]
APT61_04495: tRNA-Met [K14230]
APT61_16290: tRNA-Met [K14230]
APT61_16310: tRNA-Met [K14230]
dnaK (APT61_19000): molecular chaperone DnaK [K04043]
groEL (APT61_20485): molecular chaperone GroEL [K04077; EC 5.6.1.7]
APT61_09225: transporter [K07232; EC 4.3.2.7]
